MapMan bin: Protein modification > cysteine disulfide formation > mitochondrion
Species: Chenopodium quinoa
Database: MapMan bin assignment (PLAZA 5.0)
Identifier: 18.12.3
Parent bin: Protein modification > cysteine disulfide formation
Child terms with annotated genes: Protein modification > cysteine disulfide formation > mitochondrion > sulfhydryl oxidase (ERV1) (1); Protein modification > cysteine disulfide formation > mitochondrion > disulfide carrier protein (MIA40) (2)

Protein modification > cysteine disulfide formation > mitochondrion > sulfhydryl oxidase (ERV1) (1):
AUR62022505

Protein modification > cysteine disulfide formation > mitochondrion > disulfide carrier protein (MIA40) (2):
- AUR62023198
- LOC110720334 (mitochondrial intermembrane space import and assembly protein 40 homolog)
